L-proline biosynthesis in Acidaminobacter hydrogenoformans DSM 2784

Class: Amino-acid biosynthesis. Proteins placed by automatic annotation (unreviewed entries).

Sub-pathway: L-glutamate 5-semialdehyde from L-glutamate
Step 1 of 2: glutamate 5-kinase (EC 2.7.2.11). Genes: proB (SAMN03080599_00127, A0A1G5RQE8)
  L-glutamate + ATP = L-glutamyl 5-phosphate + ADP [RHEA:14877]
Step 2 of 2: glutamate-5-semialdehyde dehydrogenase (EC 1.2.1.41). Genes: proA (SAMN03080599_01296, A0A1G5RWS4)
  L-glutamate 5-semialdehyde + phosphate + NADP(+) = L-glutamyl 5-phosphate + NADPH + H(+) [RHEA:19541]

Sub-pathway: L-proline from L-glutamate 5-semialdehyde
Step 1 of 1: pyrroline-5-carboxylate reductase (EC 1.5.1.2). Genes: proC (SAMN03080599_00707, A0A1G5RTG4)
  L-proline + NAD(+) = (S)-1-pyrroline-5-carboxylate + NADH + 2 H(+) [RHEA:14105]
  L-proline + NADP(+) = (S)-1-pyrroline-5-carboxylate + NADPH + 2 H(+) [RHEA:14109]
